MapMan bin: RNA processing > pre-mRNA splicing > U2-type-intron-specific major spliceosome > U4/U6 U5 small nuclear ribonucleoprotein particle (snRNP) > protein factor (PRPF3)
Species: Olea europaea
Database: MapMan bin assignment (PLAZA 5.0)
Identifier: 16.2.1.5.3
Parent bin: RNA processing > pre-mRNA splicing > U2-type-intron-specific major spliceosome > U4/U6 U5 small nuclear ribonucleoprotein particle (snRNP)

Genes assigned to this bin (2):
- Oeu039037.3
- Oeu009485.1
